Organism: Zea mays
Source: MapMan bin assignment (PLAZA 5.0)

Genes assigned to this bin (2):
- LOC100193993 (30S ribosomal protein 3, chloroplastic-like)
- LOC100282135 (plastid-specific 30S ribosomal protein 3)

MapMan bin: Protein biosynthesis > organelle machinery > plastidial ribosome > small ribosomal subunit proteome > component psPSRP3
Identifier: 17.7.2.2.23
Parent bin: Protein biosynthesis > organelle machinery > plastidial ribosome > small ribosomal subunit proteome
